RNA processing > RNA modification > adenosine deamination > tRNA adenosine deaminase (TAD1)
Oryza brachyantha, MapMan bin assignment (PLAZA 5.0)

Identifier: 16.5.1.1
Parent bin: RNA processing > RNA modification > adenosine deamination

Genes assigned to this bin (1):
- OB04G37020
